MapMan bin: Coenzyme metabolism > iron-sulfur cluster assembly machineries > plastidial SUF system > assembly phase > SUF-D component
Species: Galdieria sulphuraria
Database: MapMan bin assignment (Mercator4 X4, Ensembl Plants 39)
Identifier: 7.11.1.1.4
Parent bin: Coenzyme metabolism > iron-sulfur cluster assembly machineries > plastidial SUF system > assembly phase

Genes assigned to this bin (1):
- Gasu_24480 (ABC transporter, Fe-S cluster assembly protein SufD, transmembrane)
